Organism: Catagonus wagneri. Proteins placed by automatic annotation (unreviewed entries).

Sub-pathway: L-seryl-tRNA(Sec) from L-serine and tRNA(Sec)
Step 1 of 1: serine--tRNA ligase (EC 6.1.1.11). Genes: SARS1 (A0A8C3VKI4)
  tRNA(Ser) + L-serine + ATP = L-seryl-tRNA(Ser) + AMP + diphosphate + H(+) [RHEA:12292]
  tRNA(Sec) + L-serine + ATP = L-seryl-tRNA(Sec) + AMP + diphosphate + H(+) [RHEA:42580]
Step 1 of 1: serine--tRNA ligase (EC 6.1.1.11). Genes: SARS2 (A0A8C3WXH1)
  tRNA(Sec) + L-serine + ATP = L-seryl-tRNA(Sec) + AMP + diphosphate + H(+) [RHEA:42580]
  tRNA(Ser) + L-serine + ATP = L-seryl-tRNA(Ser) + AMP + diphosphate + H(+) [RHEA:12292]

Sub-pathway: selenocysteinyl-tRNA(Sec) from L-seryl-tRNA(Sec) (archaeal/eukaryal route)
Step 2 of 2: O-phospho-L-seryl-tRNA(Sec):L-selenocysteinyl-tRNA synthase (EC 2.9.1.2). Genes: SEPSECS (A0A8C3WN75)
  O-phospho-L-seryl-tRNA(Sec) + selenophosphate + H2O = L-selenocysteinyl-tRNA(Sec) + 2 phosphate [RHEA:25041]

Pathway: selenocysteinyl-tRNA(Sec) biosynthesis (aminoacyl-trna biosynthesis) in Catagonus wagneri.
